MapMan bin: Protein translocation > endoplasmic reticulum > co-translational insertion system > Sec61 subcomplex > subunit alpha
Species: Ananas comosus
Database: MapMan bin assignment (PLAZA 5.0)
Identifier: 23.3.1.3.1
Parent bin: Protein translocation > endoplasmic reticulum > co-translational insertion system > Sec61 subcomplex

Genes assigned to this bin (2):
- LOC109707494 (protein transport protein Sec61 subunit alpha-like)
- LOC109715270 (protein transport protein Sec61 subunit alpha-like)
